Organism: Tarenaya hassleriana
Source: PlantRegMap
Method: promoter motif matches that lie in conserved elements or pass the FunTFBS conservation filter

Targets with a functional binding site (FunTFBS) (65):
LOC104812798, LOC104818531, LOC104820490, LOC104811074, LOC104825308, LOC104803140, LOC104811089, LOC104826408, LOC104821245, LOC104812351, LOC104808679, LOC104808683, LOC104819257, LOC104799376, LOC104820393, LOC104825909, LOC104815302, LOC104800798, LOC104798512, LOC104819294, LOC104819797, LOC104799367, LOC104816269, LOC104821933, LOC104810974,
LOC104808964, LOC104824608, LOC104822486, LOC104802827, LOC104803426, LOC104821312, LOC104819907, TRNAK-CUU, LOC104809973, LOC104815514, LOC104823556, LOC104822774, LOC104824184, LOC104798741, LOC104808686, LOC104825032, LOC104815832, LOC104819766, LOC104820377, LOC104822130, LOC104804713, LOC104822346, TRNAS-CGA, LOC104817853, LOC104814980,
LOC104811925, LOC104799464, LOC104801889, LOC104810973, LOC104805240, LOC104822649, LOC104825307, LOC104820150, LOC104825378, LOC104813525, LOC104823678, LOC104816831, LOC104814699, LOC104811090, LOC104818678

Targets with a motif in a conserved element (769):
LOC104798347, LOC104798369, LOC104798396, LOC104798522, LOC104798558, LOC104798563, LOC104798572, LOC104798582, LOC104798618, LOC104798628, LOC104798691, LOC104798696, LOC104798945, LOC104798953, LOC104798974, LOC104799035, LOC104799144, LOC104799153, LOC104799162, LOC104799312, LOC104799322, LOC104799424, LOC104799462, LOC104799532, LOC104799578,
LOC104799610, LOC104799616, LOC104799657, LOC104799691, LOC104799698, LOC104799704, LOC104799721, LOC104799779, LOC104799782, LOC104799787, LOC104799870, LOC104800065, LOC104800097, LOC104800098, LOC104800110, LOC104800128, LOC104800356, LOC104800359, LOC104800370, LOC104800422, LOC104800558, LOC104800580, LOC104800654, LOC104800838, LOC104800843,
LOC104800866, LOC104800868, LOC104800913, LOC104800979, LOC104801019, LOC104801020, LOC104801085, LOC104801159, LOC104801165, LOC104801166, LOC104801178, LOC104801179, LOC104801209, LOC104801212, LOC104801227, LOC104801229, LOC104801272, LOC104801288, LOC104801339, LOC104801349, LOC104801355, LOC104801458, LOC104801534, LOC104801587, LOC104801622,
LOC104801623, LOC104801680, LOC104801687, LOC104801689, LOC104801696, LOC104801748, LOC104801766, LOC104801800, LOC104801884, LOC104801888, LOC104801892, LOC104801925, LOC104801952, LOC104801954, LOC104802066, LOC104802077, LOC104802102, LOC104802120, LOC104802153, LOC104802181, LOC104802233, LOC104802252, LOC104802254, LOC104802261, LOC104802269,
LOC104802271, LOC104802275, LOC104802376, LOC104802393, LOC104802427, LOC104802481, LOC104802482, LOC104802513, LOC104802529, LOC104802534, LOC104802579, LOC104802600, LOC104802639, LOC104802670, LOC104802696, LOC104802756, LOC104802806, LOC104802818, LOC104802830, LOC104802831, LOC104802896, LOC104802927, LOC104802959, LOC104802966, LOC104802977,
LOC104803044, LOC104803061, LOC104803072, LOC104803093, LOC104803098, LOC104803214, LOC104803234, LOC104803317, LOC104803376, LOC104803504, LOC104803509, LOC104803553, LOC104803571, LOC104803607, LOC104803647, LOC104803762, LOC104803777, LOC104803822, LOC104803837, LOC104803877, LOC104803965, LOC104803975, LOC104804067, LOC104804077, LOC104804081,
LOC104804096, LOC104804183, LOC104804218, LOC104804234, LOC104804319, LOC104804375, LOC104804379, LOC104804380, LOC104804457, LOC104804531, LOC104804582, LOC104804585, LOC104804672, LOC104804689, LOC104804794, LOC104804811, LOC104804817, LOC104804821, LOC104804847, LOC104804869, LOC104805026, LOC104805080, LOC104805162, LOC104805184, LOC104805275,
LOC104805276, LOC104805277, LOC104805293, LOC104805315, LOC104805327, LOC104805578, LOC104805619, LOC104805633, LOC104805646, LOC104805660, LOC104805710, LOC104805711, LOC104805815, LOC104805917, LOC104805946, LOC104805984, LOC104806032, LOC104806095, LOC104806204, LOC104806234, LOC104806276, LOC104806296, LOC104806340, LOC104806355, LOC104806358,
LOC104806421, LOC104806447, LOC104806481, LOC104806577, LOC104806697, LOC104806715, LOC104806727, LOC104806748, LOC104806749, LOC104806829, LOC104806832, LOC104806852, LOC104806877, LOC104807022, LOC104807029, LOC104807057, LOC104807133, LOC104807244, LOC104807261, LOC104807270, LOC104807312, LOC104807337, LOC104807341, LOC104807342, LOC104807365,
LOC104807403, LOC104807416, LOC104807420, LOC104807423, LOC104807489, LOC104807515, LOC104807549, LOC104807567, LOC104807590, LOC104807599, LOC104807679, LOC104807680, LOC104807755, LOC104807798, LOC104807807, LOC104807835, LOC104807847, LOC104807851, LOC104807880, LOC104807926, LOC104807940, LOC104807944, LOC104807962, LOC104808049, LOC104808063,
LOC104808095, LOC104808097, LOC104808134, LOC104808139, LOC104808192, LOC104808204, LOC104808210, LOC104808227, LOC104808343, LOC104808357, LOC104808373, LOC104808457, LOC104808607, LOC104808724, LOC104808728, LOC104808732, LOC104808768, LOC104808802, LOC104808814, LOC104808827, LOC104808857, LOC104808888, LOC104808932, LOC104809006, LOC104809056,
LOC104809061, LOC104809169, LOC104809176, LOC104809236, LOC104809292, LOC104809304, LOC104809305, LOC104809366, LOC104809433, LOC104809476, LOC104809571, LOC104809612, LOC104809641, LOC104809661, LOC104809669, LOC104809679, LOC104809705, LOC104809756, LOC104809791, LOC104809797, LOC104809845, LOC104809847, LOC104809871, LOC104809940, LOC104809970,
LOC104809977, LOC104810078, LOC104810083, LOC104810185, LOC104810206, LOC104810271, LOC104810329, LOC104810347, LOC104810365, LOC104810388, LOC104810436, LOC104810462, LOC104810464, LOC104810468, LOC104810488, LOC104810508, LOC104810527, LOC104810535, LOC104810542, LOC104810572, LOC104810619, LOC104810706, LOC104810742, LOC104810744, LOC104810816,
LOC104810820, LOC104810882, LOC104810925, LOC104810926, LOC104811028, LOC104811063, LOC104811064, LOC104811248, LOC104811280, LOC104811287, LOC104811311, LOC104811320, LOC104811383, LOC104811385, LOC104811474, LOC104811499, LOC104811618, LOC104811632, LOC104811633, LOC104811645, LOC104811676, LOC104811694, LOC104811708, LOC104811720, LOC104811741,
LOC104811759, LOC104811787, LOC104811792, LOC104811875, LOC104812006, LOC104812023, LOC104812059, LOC104812070, LOC104812128, LOC104812129, LOC104812141, LOC104812144, LOC104812225, LOC104812269, LOC104812397, LOC104812399, LOC104812440, LOC104812443, LOC104812445, LOC104812471, LOC104812472, LOC104812616, LOC104812640, LOC104812644, LOC104812693,
LOC104812737, LOC104812740, LOC104812807, LOC104812824, LOC104812833, LOC104812842, LOC104812845, LOC104812889, LOC104812911, LOC104812943, LOC104812954, LOC104812964, LOC104812999, LOC104813029, LOC104813045, LOC104813051, LOC104813088, LOC104813141, LOC104813144, LOC104813156, LOC104813210, LOC104813257, LOC104813308, LOC104813339, LOC104813352,
LOC104813385, LOC104813426, LOC104813553, LOC104813578, LOC104813619, LOC104813620, LOC104813649, LOC104813669, LOC104813682, LOC104813735, LOC104813790, LOC104813851, LOC104813998, LOC104814106, LOC104814129, LOC104814138, LOC104814204, LOC104814295, LOC104814352, LOC104814374, LOC104814395, LOC104814397, LOC104814398, LOC104814449, LOC104814450,
LOC104814491, LOC104814499, LOC104814518, LOC104814532, LOC104814542, LOC104814610, LOC104814638, LOC104814704, LOC104814761, LOC104814785, LOC104814798, LOC104814830, LOC104814839, LOC104814859, LOC104814860, LOC104814861, LOC104814990, LOC104815033, LOC104815126, LOC104815183, LOC104815198, LOC104815377, LOC104815378, LOC104815384, LOC104815437,
LOC104815470, LOC104815486, LOC104815513, LOC104815574, LOC104815607, LOC104815656, LOC104815696, LOC104815785, LOC104815851, LOC104815863, LOC104815926, LOC104815997, LOC104816036, LOC104816038, LOC104816106, LOC104816140, LOC104816217, LOC104816263, LOC104816315, LOC104816332, LOC104816380, LOC104816394, LOC104816457, LOC104816495, LOC104816605,
LOC104816760, LOC104816803, LOC104816839, LOC104816842, LOC104816881, LOC104817195, LOC104817217, LOC104817239, LOC104817282, LOC104817316, LOC104817363, LOC104817409, LOC104817435, LOC104817462, LOC104817472, LOC104817488, LOC104817493, LOC104817733, LOC104817734, LOC104817759, LOC104817762, LOC104817795, LOC104817933, LOC104817981, LOC104817982,
LOC104818059, LOC104818086, LOC104818120, LOC104818147, LOC104818177, LOC104818243, LOC104818265, LOC104818354, LOC104818372, LOC104818445, LOC104818460, LOC104818505, LOC104818517, LOC104818640, LOC104818648, LOC104818792, LOC104818879, LOC104818904, LOC104818994, LOC104819024, LOC104819048, LOC104819057, LOC104819064, LOC104819155, LOC104819171,
LOC104819209, LOC104819227, LOC104819243, LOC104819253, LOC104819267, LOC104819377, LOC104819509, LOC104819557, LOC104819574, LOC104819629, LOC104819642, LOC104819691, LOC104819712, LOC104819724, LOC104819771, LOC104819804, LOC104819843, LOC104819855, LOC104819874, LOC104819875, LOC104819917, LOC104820007, LOC104820012, LOC104820013, LOC104820015,
LOC104820189, LOC104820190, LOC104820201, LOC104820309, LOC104820324, LOC104820325, LOC104820391, LOC104820396, LOC104820538, LOC104820581, LOC104820637, LOC104820651, LOC104820702, LOC104820775, LOC104820911, LOC104820917, LOC104820918, LOC104820926, LOC104820952, LOC104820978, LOC104821028, LOC104821033, LOC104821074, LOC104821096, LOC104821104,
LOC104821152, LOC104821160, LOC104821177, LOC104821191, LOC104821199, LOC104821203, LOC104821221, LOC104821313, LOC104821316, LOC104821326, LOC104821383, LOC104821388, LOC104821394, LOC104821395, LOC104821397, LOC104821460, LOC104821496, LOC104821506, LOC104821522, LOC104821560, LOC104821561, LOC104821584, LOC104821595, LOC104821607, LOC104821615,
LOC104821621, LOC104821663, LOC104821839, LOC104821873, LOC104821906, LOC104821975, LOC104822041, LOC104822074, LOC104822078, LOC104822080, LOC104822102, LOC104822270, LOC104822298, LOC104822304, LOC104822374, LOC104822404, LOC104822419, LOC104822456, LOC104822493, LOC104822523, LOC104822536, LOC104822664, LOC104822728, LOC104822738, LOC104822781,
LOC104822803, LOC104822804, LOC104822877, LOC104822891, LOC104822951, LOC104823029, LOC104823077, LOC104823080, LOC104823081, LOC104823122, LOC104823150, LOC104823151, LOC104823156, LOC104823194, LOC104823242, LOC104823306, LOC104823406, LOC104823425, LOC104823449, LOC104823598, LOC104823621, LOC104823676, LOC104823687, LOC104823706, LOC104823810,
LOC104823854, LOC104823905, LOC104823944, LOC104823958, LOC104823972, LOC104823984, LOC104823989, LOC104824061, LOC104824081, LOC104824094, LOC104824096, LOC104824234, LOC104824318, LOC104824375, LOC104824393, LOC104824401, LOC104824425, LOC104824508, LOC104824556, LOC104824571, LOC104824707, LOC104824709, LOC104824738, LOC104824752, LOC104824807,
LOC104824825, LOC104824828, LOC104824854, LOC104824893, LOC104824894, LOC104824995, LOC104825016, LOC104825042, LOC104825078, LOC104825109, LOC104825110, LOC104825130, LOC104825158, LOC104825297, LOC104825305, LOC104825419, LOC104825420, LOC104825429, LOC104825500, LOC104825510, LOC104825516, LOC104825545, LOC104825553, LOC104825556, LOC104825579,
LOC104825729, LOC104825742, LOC104825772, LOC104825773, LOC104825805, LOC104825809, LOC104825930, LOC104825953, LOC104825957, LOC104825961, LOC104825966, LOC104825997, LOC104826013, LOC104826023, LOC104826024, LOC104826037, LOC104826038, LOC104826039, LOC104826106, LOC104826213, LOC104826276, LOC104826295, LOC104826298, LOC104826309, LOC104826314,
LOC104826332, LOC104826376, LOC104826387, LOC104826597, LOC104826663, LOC104826729, LOC104826756, LOC104826781, LOC104826797, LOC104826826, LOC104826884, LOC104826907, LOC104826923, LOC104826957, LOC104826959, LOC104826981, LOC104826984, LOC104826986, LOC104826988, LOC104827050, LOC104827067, LOC104827077, LOC104827094, LOC104827121, LOC104827142,
LOC104827273, LOC104827347, LOC104827401, LOC104827405, LOC104827476, LOC104827528, LOC104827604, LOC104827618, LOC104827645, TRNAA-AGC, TRNAD-GUC, TRNAE-CUC, TRNAF-GAA, TRNAG-CCC, TRNAM-CAU, TRNAN-GUU, TRNAS-UGA, TRNAV-AAC, TRNAY-GUA

Regulon: LOC104820561 targets
Product: ethylene-responsive transcription factor 12
